Organism: Pseudoduganella aquatica. Proteins placed by automatic annotation (unreviewed entries).

Member: 6-carboxytetrahydropterin synthase (EC 4.1.2.50). Genes: queD (GTP77_06105, A0A7X4H9T9)
  7,8-dihydroneopterin 3'-triphosphate + H2O = 6-carboxy-5,6,7,8-tetrahydropterin + triphosphate + acetaldehyde + 2 H(+) [RHEA:27966]
Member: 7-carboxy-7-deazaguanine synthase (EC 4.3.99.3). Genes: queE (GTP77_06100, A0A7X4HAA5)
  6-carboxy-5,6,7,8-tetrahydropterin + H(+) = 7-carboxy-7-carbaguanine + NH4(+) [RHEA:27974]
Member: 7-cyano-7-deazaguanine synthase (EC 6.3.4.20). Genes: queC (GTP77_23200, A0A7X4HHI4)
  7-carboxy-7-carbaguanine + NH4(+) + 2 ATP = 7-cyano-7-carbaguanine + 2 AMP + 2 diphosphate + 2 H(+) [RHEA:27982]

Pathway: 7-cyano-7-deazaguanine biosynthesis (purine metabolism) in Pseudoduganella aquatica.
